Tricarboxylic acid cycle in Eufriesea mexicana

Class: Carbohydrate metabolism. Proteins placed by automatic annotation (unreviewed entries).

Sub-pathway: isocitrate from oxaloacetate
Step 2 of 2: aconitate hydratase (EC 4.2.1.3). Genes: WN48_10781 (A0A310S9H3)
  citrate = D-threo-isocitrate [RHEA:10336]

Sub-pathway: succinate from succinyl-CoA (ligase route)
Step 1 of 1: succinate--CoA ligase (ADP-forming) (EC 6.2.1.5); succinate--CoA ligase (GDP-forming) (EC 6.2.1.4). Genes: WN48_00231 (A0A310S8C2)
  succinate + ATP + CoA = succinyl-CoA + ADP + phosphate [RHEA:17661]
  GTP + succinate + CoA = succinyl-CoA + GDP + phosphate [RHEA:22120]

Sub-pathway: fumarate from succinate (eukaryal route)
Step 1 of 1: succinate dehydrogenase (EC 1.3.5.1). Genes: WN48_10446 (A0A310SDG5), WN48_01328 (A0A310SPL2), WN48_08874 (A0A310ST27), WN48_08872 (A0A310ST90)
  a quinone + succinate = fumarate + a quinol [RHEA:40523]
